Pathway: Notch signaling pathway - Rousettus aegyptiacus (Egyptian rousette)
KEGG pathway ray04330
Organism: Rousettus aegyptiacus (Egyptian rousette) (Eukaryotes > Animals > Mammals > Chiroptera)
Derived from the reference map by orthology, which does not show that the pathway is active here.
Class: Environmental Information Processing > Signal transduction

The Notch signaling pathway is an evolutionarily conserved, intercellular signaling mechanism essential for proper embryonic development in all metazoan organisms in the Animal kingdom. The Notch proteins (Notch1-Notch4 in vertebrates) are single-pass receptors that are activated by the Delta (or Delta-like) and Jagged/Serrate families of membrane-bound ligands. They are transported to the plasma membrane as cleaved, but otherwise intact polypeptides. Interaction with ligand leads to two additional proteolytic cleavages that liberate the Notch intracellular domain (NICD) from the plasma membrane. The NICD translocates to the nucleus, where it forms a complex with the DNA binding protein CSL, displacing a histone deacetylase (HDAc)-co-repressor (CoR) complex from CSL. Components of an activation complex, such as MAML1 and histone acetyltransferases (HATs), are recruited to the NICD-CSL complex, leading to the transcriptional activation of Notch target genes.

Interactions and regulation (reference wiring, genes placed by orthology):
  Key: -> activation, -| inhibition, => induced expression, =| repressed expression, --- binding, -+- dissociation, ..> indirect effect, -/- lost interaction, ... state change.
  MFNG/RFNG/LFNG -> NOTCH1 group (NOTCH1, NOTCH2, NOTCH3, NOTCH4) (inhibition)
  NOTCH1 group -> DTX4 group (DTX4, DTX3, DTX3L, DTX2, DTX1)
  NOTCH1 group is linked to RBPJ/RBPJL via Notch intracellular domain
  RBPJ/RBPJL => HES1/HES5; PTCRA; HEYL/HEY1/HEY2; NRARP
  RBPJ/RBPJL --- SNW1
  DLL1/DLL4/DLL3 -> NOTCH1 group
  JAG1/JAG2 -> NOTCH1 group (inhibition)
  ADAM17 -> NOTCH1 group
  NUMB/NUMBL -| NOTCH1 group
  ITCH -| NOTCH1 group (ubiquitination)
  the complex of APH1A/APH1B + PSEN1/PSEN2 + PSENEN + NCSTN -> NOTCH1 group
  the complex of EP300 group (EP300, CREBBP, KAT2B, KAT2A) + MAML1/MAML3/MAML2 -> RBPJ/RBPJL
  DVL3/DVL2/DVL1 -| NOTCH1 group
  SPEN -| RBPJ/RBPJL
  the complex of HDAC2/HDAC1 + CTBP2/CTBP1 -| RBPJ/RBPJL
  HES1 -| RBPJ/RBPJL
  the complex of HDAC2/HDAC1 + TLE3 group (TLE3, TLE1, TLE6, TLE2, TLE7, 107503951 [GRO]) -| RBPJ/RBPJL
  the complex of HDAC2/HDAC1 + CIRSR + NCOR2 -| RBPJ/RBPJL
  NRARP -| RBPJ/RBPJL
  ATXN1/ATXN1L -| RBPJ/RBPJL

Genes:
  CTBP2 (107497067): C-terminal-binding protein 2 isoform X2 [K04496; EC 1.1.1.428]
  DTX4 (107497332): E3 ubiquitin-protein ligase DTX4 isoform X2 [K06058; EC 2.3.2.27]
  PSENEN (107497630): gamma-secretase subunit PEN-2 [K06170]
  ATXN1 (107497673): ataxin-1 [K23616]
  KAT2B (107497818): histone acetyltransferase KAT2B [K06062; EC 2.3.1.48]
  ADAM17 (107498263): disintegrin and metalloproteinase domain-containing protein 17 [K06059; EC 3.4.24.86]
  JAG2 (107498372): protein jagged-2 isoform X1 [K21635]
  NOTCH4 (107498450): neurogenic locus notch homolog protein 4 isoform X1 [K20996]
  APH1A (107499033): gamma-secretase subunit APH-1A [K06172]
  DLL1 (107500164): delta-like protein 1 isoform X1 [K06051]
  TLE3 (107501101): transducin-like enhancer protein 3 isoform X1 [K04497]
  DTX3 (107501510): probable E3 ubiquitin-protein ligase DTX3 isoform X1 [K06058; EC 2.3.2.27]
  SPEN (107501794): msx2-interacting protein isoform X1 [K25100]
  PTCRA (107501932): pre T-cell antigen receptor alpha [K06056]
  NCOR2 (107502541): nuclear receptor corepressor 2 isoform X1 [K06065]
  NRARP (107503080): Notch-regulated ankyrin repeat-containing protein [K26480]
  107503951: groucho [K04497]
  NUMB (107505014): protein numb homolog isoform X1 [K06057]
  PSEN1 (107505017): presenilin-1 [K04505; EC 3.4.23.-]
  CIRSR (107505061): LOW QUALITY PROTEIN: corepressor interacting with RBPJ 1 [K06066]
  RBPJ (107505448): recombining binding protein suppressor of hairless isoform X5 [K06053]
  HES1 (107505922): transcription factor HES-1 [K06054]
  HDAC2 (107506299): histone deacetylase 2 [K06067; EC 3.5.1.98]
  DTX3L (107506347): E3 ubiquitin-protein ligase DTX3L [K06058; EC 2.3.2.27]
  DVL3 (107507013): segment polarity protein dishevelled homolog DVL-3 isoform X3 [K02353]
  JAG1 (107507103): protein jagged-1 isoform X1 [K06052]
  NCSTN (107508040): nicastrin [K06171]
  HEYL (107508335): hairy/enhancer-of-split related with YRPW motif-like protein [K09091]
  APH1B (107508993): gamma-secretase subunit APH-1B [K06172]
  DVL2 (107509513): segment polarity protein dishevelled homolog DVL-2 isoform X1 [K02353]
  DVL1 (107510646): segment polarity protein dishevelled homolog DVL-1 isoform X1 [K02353]
  HES5 (107510652): transcription factor HES-5 [K06055]
  DTX2 (107511794): probable E3 ubiquitin-protein ligase DTX2 isoform X1 [K06058; EC 2.3.2.27]
  MAML1 (107512318): mastermind-like protein 1 isoform X1 [K06061]
  HDAC1 (107513591): histone deacetylase 1 isoform X1 [K06067; EC 3.5.1.98]
  KAT2A (107513816): histone acetyltransferase KAT2A isoform X1 [K06062; EC 2.3.1.48]
  HEY1 (107514101): hairy/enhancer-of-split related with YRPW motif protein 1 [K09091]
  NOTCH2 (107514333): neurogenic locus notch homolog protein 2 isoform X5 [K20994]
  DLL4 (107514489): delta-like protein 4 isoform X2 [K06051]
  RBPJL (107514592): recombining binding protein suppressor of hairless-like protein [K06053]
  NOTCH1 (107514882): neurogenic locus notch homolog protein 1 isoform X2 [K02599]
  MAML3 (107515337): mastermind-like protein 3 [K06061]
  SNW1 (107516674): SNW domain-containing protein 1 [K06063]
  PSEN2 (107517103): presenilin-2 isoform X2 [K04522; EC 3.4.23.-]
  DTX1 (107517120): E3 ubiquitin-protein ligase DTX1 [K06058; EC 2.3.2.27]
  NOTCH3 (107517220): neurogenic locus notch homolog protein 3 [K20995]
  TLE1 (107517662): transducin-like enhancer protein 1 isoform X1 [K04497]
  CTBP1 (107518001): C-terminal-binding protein 1 isoform X1 [K04496; EC 1.1.1.428]
  MAML2 (107518359): mastermind-like protein 2 [K06061]
  HEY2 (107519087): hairy/enhancer-of-split related with YRPW motif protein 2 isoform X1 [K09091]
  MFNG (107519247): beta-1,3-N-acetylglucosaminyltransferase manic fringe isoform X1 [K05948; EC 2.4.1.222]
  ITCH (107519483): E3 ubiquitin-protein ligase Itchy homolog [K05632; EC 2.3.2.26]
  EP300 (107519708): histone acetyltransferase p300 [K04498; EC 2.3.1.48]
  TLE6 (107520087): transducin-like enhancer protein 6 isoform X1 [K04497]
  TLE2 (107520115): transducin-like enhancer protein 2 isoform X1 [K04497]
  RFNG (107520206): beta-1,3-N-acetylglucosaminyltransferase radical fringe isoform X1 [K05948; EC 2.4.1.222]
  TLE7 (107520517): transducin-like enhancer protein 7 [K04497]
  ATXN1L (107520546): ataxin-1-like [K23616]
  LFNG (107521424): beta-1,3-N-acetylglucosaminyltransferase lunatic fringe [K05948; EC 2.4.1.222]
  CREBBP (107521673): CREB-binding protein [K04498; EC 2.3.1.48]
  DLL3 (107521802): delta-like protein 3 [K06051]
  NUMBL (107521807): numb-like protein isoform X1 [K06057]

Compounds on the reference map, across all species:
Notch intracellular domain

Related pathways:
  MAPK signaling pathway
